Organism: Williamsoniiplasma luminosum PIMN-1, genome GCF_002803985.1 (Mycoplasmota); 4 of 8 orthologous groups of one pathway present.

- PlsC, 1-acyl-sn-glycerol-3-phosphate acyltransferase (COG0204; EC 2.3.1.51): ELUMI_RS02375 (WP_025734348.1, 343 aa)
- CdsA, CDP-diglyceride synthetase (COG0575; EC 2.7.7.41): ELUMI_RS02330 (WP_025734352.1, 342 aa)
- Cls, Phosphatidylserine/phosphatidylglycerophosphate/cardiolipin synthase (COG1502; EC 2.7.8.8): ELUMI_RS01320 (WP_025734487.1, 513 aa)
- PgsA, Phosphatidylglycerophosphate synthase (COG0558; EC 2.7.8.5): ELUMI_RS01155 (WP_025734455.1, 207 aa)
Not found in this genome: PlsB (COG2937), Psd (COG0688), PgpA (COG1267), PgpB (COG0671)

Pathway or system: Phospholipid biosynthesis.
